Organism: Beta vulgaris
Source: MapMan bin assignment (PLAZA 5.0)

Amylase activities (16):
EL10Ac1g00422, EL10Ac1g02044, EL10Ac3g06432, EL10Ac3g06555, EL10Ac3g06727, EL10Ac4g07571, EL10Ac5g11269, EL10Ac5g12219, EL10Ac6g13156, EL10Ac9g21309, EL10Ac9g21310, EL10Ac9g21311, EL10Ac9g21313, EL10Ac9g21322, EL10Ac9g22489, EL10Ac9g22676

Activities (2):
EL10Ac1g01143, EL10Ac7g17062

Plastidial glucanotransferase (1):
EL10Ac6g14753

Plastidial alpha-glucan phosphorylase (2):
EL10Ac2g03108, EL10Ac6g14967

MapMan bin: Carbohydrate metabolism > starch metabolism > degradation > hydrolysis and phosphorolysis
Identifier: 3.2.3.3
Parent bin: Carbohydrate metabolism > starch metabolism > degradation
Child terms with annotated genes: Carbohydrate metabolism > starch metabolism > degradation > hydrolysis and phosphorolysis > amylase activities (16); Carbohydrate metabolism > starch metabolism > degradation > hydrolysis and phosphorolysis > starch-debranching activities (2); Carbohydrate metabolism > starch metabolism > degradation > hydrolysis and phosphorolysis > plastidial glucanotransferase (DPE1) (1); Carbohydrate metabolism > starch metabolism > degradation > hydrolysis and phosphorolysis > plastidial alpha-glucan phosphorylase (2)
